molybdopterin biosynthesis in Dictyota dichotoma
Subsystem of 16bestgem Dictyota dichotoma MALE, a genome-scale metabolic model of Dictyota dichotoma. It holds 6 reactions and 12 genes.

- S-adenosyl-L-methionine + GTP + a reduced two electron carrier → (8S)-3',8-cyclo-7,8-dihydroguanosine 5'-triphosphate + L-methionine + 5'-deoxyadenosine + an oxidized electron carrier + H+ in the cytosol. GTP 8,9-lyase (cyclic pyranopterin monophosphate-forming), encoded by (D_dichotoma_M_contig422_13700_1) or (D_dichotoma_M_contig4_13140_1).
- (8S)-3',8-cyclo-7,8-dihydroguanosine 5'-triphosphate → cyclic pyranopterin phosphate + diphosphate in the cytosol. RXN-17809, encoded by (D_dichotoma_M_contig4_13140_1) or (D_dichotoma_M_contig422_13700_1).
- cyclic pyranopterin phosphate + 2 a thiocarboxylated + H2O → molybdopterin + 2 a small subunit of molybdopterin synthase + 4 H+ in the cytosol. MPT synthase, encoded by (D_dichotoma_M_contig330_11358_1) or (D_dichotoma_M_contig287_9909_1).
- a small subunit of molybdopterin synthase + ATP + H+ → a carboxy-adenylated + diphosphate in the cytosol. ATP:molybdopterin-synthase adenylyltransferase, encoded by (D_dichotoma_M_contig88_19559_1 and D_dichotoma_M_contig9_19747_1) or (D_dichotoma_M_contig9_19747_1) or (D_dichotoma_M_contig88_19559_1).
- a carboxy-adenylated + a [molybdopterin synthase sulfurtransferase]-S-sulfanyl-L-cysteine + a reduced two electron carrier → a thiocarboxylated + a [molybdopterin synthase sulfurtransferase]-L-cysteine + AMP + an oxidized electron carrier + H+ in the cytosol. Cnx5 (gene name), encoded by (D_dichotoma_M_contig9_19747_1) or (D_dichotoma_M_contig88_19559_1) or (D_dichotoma_M_contig88_19559_1 and D_dichotoma_M_contig9_19747_1).
- L-cysteine + a [molybdopterin synthase sulfurtransferase]-L-cysteine → L-alanine + a [molybdopterin synthase sulfurtransferase]-S-sulfanyl-L-cysteine in the cytosol. IscS, encoded by (D_dichotoma_M_contig790_18727_1) or (D_dichotoma_M_contig1712_4846_1) or (D_dichotoma_M_contig118_1451_1 and D_dichotoma_M_contig42_13651_1) or (D_dichotoma_M_contig3785_12590_1) or (D_dichotoma_M_contig118_1451_1) or (D_dichotoma_M_contig593_16798_1).

Genes: D_dichotoma_M_contig88_19559_1, D_dichotoma_M_contig9_19747_1, D_dichotoma_M_contig4_13140_1, D_dichotoma_M_contig422_13700_1, D_dichotoma_M_contig790_18727_1, D_dichotoma_M_contig1712_4846_1, D_dichotoma_M_contig118_1451_1, D_dichotoma_M_contig42_13651_1, D_dichotoma_M_contig3785_12590_1, D_dichotoma_M_contig593_16798_1, D_dichotoma_M_contig330_11358_1, D_dichotoma_M_contig287_9909_1